pyridoxal 5'-phosphate biosynthesis I in Desmarestia herbacea
Subsystem of 16bestgem Desmarestia herbacea MALE, a genome-scale metabolic model of Desmarestia herbacea. It holds 3 reactions and 10 genes.

1. 1-Deoxy-D-xylulose-5-phosphate pyruvate-lyase (carboxylating) (DXS-RXN)
   H+ + pyruvate + D-glyceraldehyde 3-phosphate → 1-deoxy-D-xylulose 5-phosphate + CO2  (cytosol)
   Genes: (D_herbacea_M_contig140_2448_1) or (D_herbacea_M_contig8_14939_1) or (D_herbacea_M_contig18_4201_1)

2. Pyridoxine 5-phosphate:oxygen oxidoreductase (deaminating) (PNPOXI-RXN)
   dioxygen + pyridoxine 5'-phosphate → hydrogen peroxide + pyridoxal 5'-phosphate  (cytosol)
   Genes: (D_herbacea_M_contig48_11535_1) or (D_herbacea_M_contig468_11311_1) or (D_herbacea_M_contig14_2353_1) or (D_herbacea_M_contig125_1748_1) or (D_herbacea_M_contig132_2086_1) or (D_herbacea_M_contig125_1748_1 and D_herbacea_M_contig48_11535_1)

3. 3-O-phospho-L-serine:2-oxoglutarate aminotransferase (PSERTRANSAMPYR-RXN)
   4-phosphooxy-L-threonine + 2-oxoglutarate ⇌ L-glutamate + (3R)-3-hydroxy-2-oxo-4 phosphooxybutanoate  (cytosol)
   Genes: (D_herbacea_M_contig45_11099_1) or (D_herbacea_M_contig73_14482_1)